S-adenosylmethioninamine biosynthesis in Botrytis tulipae

Class: Amine and polyamine biosynthesis. Proteins placed by automatic annotation (unreviewed entries).

Other members. Genes: BTUL_0032g00140 (A0A4Z1EZ36)
